# Vesicle trafficking > Golgi-ER retrograde trafficking > protein cargo receptor activities > cargo receptor (PDI-C)

Organism: Schrenkiella parvula
Source: MapMan bin assignment (PLAZA 5.0)

Genes assigned to this bin (3):
- Sp1g37690
- Sp7g25050
- Sp3g18580

Identifier: 22.2.2.3
Parent bin: Vesicle trafficking > Golgi-ER retrograde trafficking > protein cargo receptor activities
